L-arginine biosynthesis in Tsukamurella pulmonis

Class: Amino-acid biosynthesis. Proteins placed by automatic annotation (unreviewed entries).

Sub-pathway: N(2)-acetyl-L-ornithine from L-glutamate
Step 1 of 4: amino-acid N-acetyltransferase (EC 2.3.1.1); glutamate N-acetyltransferase (EC 2.3.1.35). Genes: argJ (SAMN04489765_2719, A0A1H1FH66)
  L-glutamate + acetyl-CoA = N-acetyl-L-glutamate + CoA + H(+) [RHEA:24292]
  N(2)-acetyl-L-ornithine + L-glutamate = N-acetyl-L-glutamate + L-ornithine [RHEA:15349]
Step 2 of 4: acetylglutamate kinase (EC 2.7.2.8). Genes: argB (SAMN04489765_2718, A0A1H1FGW8)
  N-acetyl-L-glutamate + ATP = N-acetyl-L-glutamyl 5-phosphate + ADP [RHEA:14629]
Step 3 of 4: N-acetyl-gamma-glutamyl-phosphate reductase (EC 1.2.1.38). Genes: argC (SAMN04489765_2720, A0A1H1FHW1)
  N-acetyl-L-glutamate 5-semialdehyde + phosphate + NADP(+) = N-acetyl-L-glutamyl 5-phosphate + NADPH + H(+) [RHEA:21588]
Step 4 of 4: acetylornithine transaminase (EC 2.6.1.11). Genes: argD (SAMN04489765_2717, A0A1H1FGU8)
  N(2)-acetyl-L-ornithine + 2-oxoglutarate = N-acetyl-L-glutamate 5-semialdehyde + L-glutamate [RHEA:18049]

Sub-pathway: carbamoyl phosphate from bicarbonate
Step 1 of 1: carbamoyl-phosphate synthase (glutamine-hydrolyzing) (EC 6.3.5.5). Genes: carA (SAMN04489765_2924, A0A1H1FUB9)
  hydrogencarbonate + L-glutamine + 2 ATP + H2O = carbamoyl phosphate + L-glutamate + 2 ADP + phosphate + 2 H(+) [RHEA:18633]
  L-glutamine + H2O = L-glutamate + NH4(+) [RHEA:15889]
Step 1 of 1: carbamoyl-phosphate synthase (glutamine-hydrolyzing) (EC 6.3.5.5); carbamoyl-phosphate synthase (ammonia) (EC 6.3.4.16). Genes: carB (SAMN04489765_2923, A0A1H1FUD4)
  hydrogencarbonate + L-glutamine + 2 ATP + H2O = carbamoyl phosphate + L-glutamate + 2 ADP + phosphate + 2 H(+) [RHEA:18633]
  hydrogencarbonate + NH4(+) + 2 ATP = carbamoyl phosphate + 2 ADP + phosphate + 2 H(+) [RHEA:18029]

Sub-pathway: L-arginine from L-ornithine and carbamoyl phosphate
Step 2 of 3: argininosuccinate synthase (EC 6.3.4.5). Genes: argG (SAMN04489765_2714, A0A1H1FH83)
  L-citrulline + L-aspartate + ATP = 2-(N(omega)-L-arginino)succinate + AMP + diphosphate + H(+) [RHEA:10932]
Step 3 of 3: argininosuccinate lyase (EC 4.3.2.1). Genes: argH (SAMN04489765_2713, A0A1H1FH11)
  2-(N(omega)-L-arginino)succinate = fumarate + L-arginine [RHEA:24020]

Not placed at a step:
Other members. Genes: argR (SAMN04489765_2715, A0A1H1FHD2)
